FAD biosynthesis in Pannonibacter indicus

Class: Cofactor biosynthesis. Proteins placed by automatic annotation (unreviewed entries).

Sub-pathway: FAD from FMN
Step 1 of 1: FAD synthase (EC 2.7.7.2); riboflavin kinase (EC 2.7.1.26). Genes: Ga0061067_103300 (A0A0K6HV19)
  FMN + ATP + H(+) = FAD + diphosphate [RHEA:17237]
  riboflavin + ATP = FMN + ADP + H(+) [RHEA:14357]
